5-phospho-alpha-D-ribose 1-diphosphate biosynthesis in Limnochorda pilosa

Class: Metabolic intermediate biosynthesis. Proteins placed by automatic annotation (unreviewed entries).

Sub-pathway: 5-phospho-alpha-D-ribose 1-diphosphate from D-ribose 5-phosphate (route I)
Step 1 of 1: ribose-phosphate diphosphokinase (EC 2.7.6.1). Genes: prs (LIP_3598, A0A0K2SQX1)
  D-ribose 5-phosphate + ATP = 5-phospho-alpha-D-ribose 1-diphosphate + AMP + H(+) [RHEA:15609]

Not placed at a step:
Member: phosphopentomutase (EC 5.4.2.7). Genes: deoB (LIP_1703, A0A0K2SL22)
  alpha-D-ribose 1-phosphate = D-ribose 5-phosphate [RHEA:18793]
  2-deoxy-alpha-D-ribose 1-phosphate = 2-deoxy-D-ribose 5-phosphate [RHEA:27658]
